1-deoxy-D-xylulose 5-phosphate biosynthesis in Terrabacter aerolatus

Class: Metabolic intermediate biosynthesis. Proteins placed by automatic annotation (unreviewed entries).

Sub-pathway: 1-deoxy-D-xylulose 5-phosphate from D-glyceraldehyde 3-phosphate and pyruvate
Step 1 of 1: 1-deoxy-D-xylulose-5-phosphate synthase (EC 2.2.1.7). Genes: dxs2 (TAE01_10650, A0A512CYG9)
  D-glyceraldehyde 3-phosphate + pyruvate + H(+) = 1-deoxy-D-xylulose 5-phosphate + CO2 [RHEA:12605]
